A KEGG organism pathway
Organism: Paraconexibacter antarcticus (Prokaryotes > Bacteria > Actinomycetota > Paraconexibacter)
Projected from a reference pathway through KEGG orthologs, so not all of it need apply to this organism.

[Genes]
  recJ (NBH00_15260): single-stranded-DNA-specific exonuclease RecJ [K07462; EC 3.1.-.-]
  NBH00_24870: single-stranded DNA-binding protein [K03111]
  NBH00_01395: single-stranded DNA-binding protein [K03111]
  recF (NBH00_00015): DNA replication and repair protein RecF [K03629]
  recO (NBH00_14595): DNA repair protein RecO [K03584]
  recR (NBH00_19355): recombination mediator RecR [K06187]
  recA (NBH00_15585): recombinase RecA [K03553]
  polA (NBH00_13905): DNA polymerase I [K02335; EC 2.7.7.7]
  ruvA (NBH00_15220): Holliday junction branch migration protein RuvA [K03550]
  ruvB (NBH00_15225): Holliday junction branch migration DNA helicase RuvB [K03551; EC 5.6.2.4]
  ruvC (NBH00_15215): crossover junction endodeoxyribonuclease RuvC [K01159; EC 3.1.21.10]
  NBH00_17310: ATP-dependent DNA helicase RecG [K03655; EC 5.6.2.4]
  NBH00_15540: ATP-dependent RecD-like DNA helicase [K03581; EC 3.1.11.5]
  dnaE (NBH00_13125): DNA polymerase III subunit alpha [K02337; EC 2.7.7.7]
  dnaN (NBH00_00010): DNA polymerase III subunit beta [K02338; EC 2.7.7.7]
  dnaX (NBH00_19365): DNA polymerase III subunit gamma/tau [K02343; EC 2.7.7.7]
  holA (NBH00_13670): DNA polymerase III subunit delta [K02340; EC 2.7.7.7]
  NBH00_02725: DNA polymerase III subunit [K02341; EC 2.7.7.7]
  NBH00_19695: exonuclease domain-containing protein [K02342; EC 2.7.7.7]
  NBH00_07325: exonuclease domain-containing protein [K02342; EC 2.7.7.7]
  priA (NBH00_17430): primosomal protein N' [K04066; EC 5.6.2.4]

The pathway described above: Homologous recombination - Paraconexibacter antarcticus
KEGG pathway parn03440
Class: Genetic Information Processing > Replication and repair
